Organism: Homo sapiens
Evidence: text mining, prediction, high-throughput screens or automatic expansion of pathway diagrams; not curated as such by hand

Text-mined or predicted regulation:
E2F4 (Transcription factor E2F4) regulates transcription of [this gene product] [HTRIdb, PAZAR, DoRothEA confidence D; PMID 17531812]
Transcription factors without a cited paper, each regulates transcription of [this gene product]: CTCF, FOXP1, HNF4A, STAT1, TFAP2C [PAZAR, DoRothEA confidence D]; SIX5 [ENCODE-proximal]; THAP11 [HOCOMOCO, ReMap, DoRothEA confidence C]

Target: ENY2
Identifier: Q9NPA8
Protein name: Transcription and mRNA export factor ENY2